Glycogen biosynthesis in Aphis craccivora

Class: Glycan biosynthesis. Proteins placed by automatic annotation (unreviewed entries).

Member: glycogen(starch) synthase (EC 2.4.1.11). Genes: FWK35_00016357 (A0A6G0YQ98)
  [(1->4)-alpha-D-glucosyl](n) + UDP-alpha-D-glucose = [(1->4)-alpha-D-glucosyl](n+1) + UDP + H(+) [RHEA:18549]
Member: UTP--glucose-1-phosphate uridylyltransferase (EC 2.7.7.9). Genes: FWK35_00000855 (A0A6G0ZEI4)
  alpha-D-glucose 1-phosphate + UTP + H(+) = UDP-alpha-D-glucose + diphosphate [RHEA:19889]
